Methane metabolism in Ruegeria sp. (strain TM1040)
Subsystem of Path2Models BMID000000140659, a genome-scale metabolic model of Ruegeria sp. (strain TM1040). It holds 32 reactions and 72 genes.
The model assigns no subsystems; reactions are grouped by the KEGG pathway of their KEGG reaction, so a group may be only a fragment of its pathway. Arrows are two-way because the pipeline did not curate directions.

1. D-fructose-1,6-bisphosphate D-glyceraldehyde-3-phosphate-lyase (glycerone-phosphate-forming) (MNXR2184_i), EC 4.1.2.13
   D-fructofuranose 1,6-bisphosphate(4-) ⇌ D-glyceraldehyde 3-phosphate + glycerone phosphate  (intracellular)
   Genes: TM1040_1976 or TM1040_3351 or MetaCyc_GHCT_2008_MONOMER or MetaCyc_GHCT_3411_MONOMER
   KEGG R01068, R01070

2. D-Fructose-1,6-bisphosphate 1-phosphohydrolase (MNXR39683_i), EC 3.1.3.11
   H2O + D-fructofuranose 1,6-bisphosphate(4-) ⇌ beta-D-fructofuranose 6-phosphate(2-) + phosphate  (intracellular)
   Genes: TM1040_2165 or MetaCyc_GHCT_2203_MONOMER
   KEGG R00762, R04780

3. ATP:D-fructose-6-phosphate 1-phosphotransferase (MNXR39694_i), EC 2.7.1.11
   H(+) + D-fructofuranose 1,6-bisphosphate(4-) + ADP ⇌ ATP + beta-D-fructofuranose 6-phosphate(2-)  (intracellular)
   Genes: TM1040_2165
   KEGG R00756, R04779

4. 3-Phosphoserine:2-oxoglutarate aminotransferase (MNXR32268_i), EC 2.6.1.52
   2-oxoglutarate + O-phospho-L-serine ⇌ 3-phospho-hydroxypyruvate + L-glutamate  (intracellular)
   Genes: TM1040_3020 or MetaCyc_GHCT_3071_MONOMER
   KEGG R04173

5. 3-Phospho-D-glycerate:NAD+ 2-oxidoreductase (MNXR4184_i), EC 1.1.1.95
   H(+) + NADH(2-) + 3-phospho-hydroxypyruvate ⇌ 3-phospho-D-glycerate + NAD(+)  (intracellular)
   Genes: TM1040_3021 or MetaCyc_GHCT_3072_MONOMER
   KEGG R01513

6. 2-Phospho-D-glycerate 2,3-phosphomutase (MNXR4195_i), EC 5.4.2.1, 5.4.2.4
   3-phospho-D-glycerate ⇌ 2-phospho-D-glycerate  (intracellular)
   Genes: TM1040_0540 or TM1040_0856 or TM1040_2757 or TM1040_3691 or MetaCyc_GHCT_3591_MONOMER or MetaCyc_GHCT_3764_MONOMER or MetaCyc_GHCT_109_MONOMER or MetaCyc_GHCT_464_MONOMER or MetaCyc_GHCT_551_MONOMER or MetaCyc_GHCT_868_MONOMER or MetaCyc_GHCT_2803_MONOMER
   KEGG R01518

7. 2-phospho-D-glycerate hydro-lyase (phosphoenolpyruvate-forming) (MNXR1898_i), EC 4.2.1.11
   H2O + phosphoenolpyruvate ⇌ 2-phospho-D-glycerate  (intracellular)
   Genes: TM1040_0931 or MetaCyc_GHCT_948_MONOMER
   KEGG R00658

8. ATP:(R)-glycerate 2-phosphotransferase (MNXR2757_i), EC 2.7.1.165, 2.7.1.31
   H(+) + 2-phospho-D-glycerate + ADP ⇌ D-glycerate + ATP  (intracellular)
   Genes: MetaCyc_GHCT_3532_MONOMER
   KEGG R08572

9. D-Glycerate:NAD+ 2-oxidoreductase (MNXR2769_i), EC 1.1.1.26, 1.1.1.29, 1.1.1.79, 1.1.1.81
   H(+) + NADH(2-) + 3-hydroxypyruvate ⇌ D-glycerate + NAD(+)  (intracellular)
   Genes: TM1040_0466 or TM1040_3471 or TM1040_0480
   KEGG R01388

10. (S)-malate:NAD+ oxidoreductase (MNXR3464_i), EC 1.1.1.299, 1.1.1.37, 1.1.1.38
   H(+) + NADH(2-) + oxaloacetate ⇌ NAD(+) + (S)-malate  (intracellular)
   Genes: TM1040_3517 or MetaCyc_GHCT_3584_MONOMER
   KEGG R00342

11. (S)-Malate:CoA ligase (ADP-forming) (MNXR9750_i), EC 6.2.1.9
   CoA + ATP + (S)-malate ⇌ (S)-malyl-CoA + ADP + phosphate  (intracellular)
   Genes: TM1040_3520 or MetaCyc_GHCT_3581_MONOMER
   KEGG R01256

12. (3S)-3-carboxy-3-hydroxypropanoyl-CoA glyoxylate-lyase (acetyl-CoA-forming) (MNXR7109_i), EC 4.1.3.24
   acetyl-CoA(4-) + glyoxylate ⇌ (S)-malyl-CoA  (intracellular)
   Genes: TM1040_3165 or MetaCyc_GHCT_3218_MONOMER
   KEGG R00473

13. Formate:NAD+ oxidoreductase (MNXR2200_i), EC 1.2.1.2
   formate + NAD(+) ⇌ NADH(2-) + CO(2)  (intracellular)
   Genes: TM1040_0401 or TM1040_0402 or TM1040_0403 or TM1040_3190 or MetaCyc_GHCT_3249_MONOMER or MetaCyc_GHCT_410_MONOMER or MetaCyc_GHCT_412_MONOMER
   KEGG R00519

14. pyruvate:ferredoxin 2-oxidoreductase (CoA-acetylating) (MNXR56605_i), EC 1.2.7.-, 1.2.7.1
   H(+) + CO(2) + reduced ferredoxin + acetyl-CoA(4-) ⇌ CoA + oxidized ferredoxin + pyruvate  (intracellular)
   Genes: TM1040_1077 or TM1040_1078 or TM1040_1079 or TM1040_1096 or TM1040_2736 or TM1040_2775 or TM1040_3504
   KEGG R01196

15. ATP:pyruvate,water phosphotransferase (MNXR4414_i), EC 2.7.9.2
   H2O + pyruvate + ATP ⇌ 2 H(+) + AMP + phosphoenolpyruvate + phosphate  (intracellular)
   Genes: TM1040_2516
   KEGG R00199

16. phosphate:oxaloacetate carboxy-lyase (adding phosphate;phosphoenolpyruvate-forming) (MNXR4381_i), EC 4.1.1.31
   H(+) + oxaloacetate + phosphate ⇌ CO(2) + H2O + phosphoenolpyruvate  (intracellular)
   Genes: TM1040_2442
   KEGG R00345

17. formate:NADP+ oxidoreductase (MNXR6148_i), EC 1.2.1.2, 1.2.1.43
   formate + NADP(+) ⇌ CO(2) + NADPH  (intracellular)
   Genes: TM1040_0401 or TM1040_0402 or TM1040_0403 or TM1040_3190 or MetaCyc_GHCT_3249_MONOMER
   KEGG R00134

18. S-(hydroxymethyl)glutathione dehydrogenase (MNXR2062_i), EC 1.-.-.-, 1.1.1.284
   H(+) + NADH(2-) + S-formylglutathionate(1-) ⇌ S-(hydroxymethyl)glutathione(1-) + NAD(+)  (intracellular)
   Genes: TM1040_0536
   KEGG R06983

19. S-(hydroxymethyl)glutathione synthase (MNXR2064_i), EC 4.4.1.22
   formaldehyde + glutathione ⇌ S-(hydroxymethyl)glutathione(1-)  (intracellular)
   KEGG R06982

20. methanol:NAD+ oxidoreductase (MNXR640_i), EC 1.1.1.244
   H(+) + NADH(2-) + formaldehyde ⇌ methanol + NAD(+)  (intracellular)
   Genes: TM1040_2791
   KEGG R00605

21. Methanol:oxygen oxidereductase (MNXR10335_i), EC 1.1.3.13
   hydrogen peroxide + formaldehyde ⇌ methanol + dioxygen  (intracellular)
   Genes: TM1040_2791
   KEGG R00608

22. methanol:ferricytochrome-c oxidoreductase (MNXR14745_i), EC 1.1.2.7
   2 H(+) + 2 ferrocytochrome c + formaldehyde ⇌ methanol + 2 ferricytochrome c  (intracellular)
   Genes: TM1040_2791
   KEGG R01146

23. O-phospho-L-serine phosphohydrolase (MNXR4486_i), EC 3.1.3.2, 3.1.3.26, 3.1.3.3, 3.1.3.8
   H2O + O-phospho-L-serine ⇌ L-serine + phosphate  (intracellular)
   Genes: TM1040_3019 or MetaCyc_GHCT_3070_MONOMER
   KEGG R00582

24. L-Serine:glyoxylate aminotransferase (MNXR5465_i), EC 2.6.1.45
   L-serine + glyoxylate ⇌ glycine + 3-hydroxypyruvate  (intracellular)
   Genes: TM1040_1983 or TM1040_2699 or TM1040_1579 or MetaCyc_GHCT_2745_MONOMER
   KEGG R00588

25. 5,10-Methylenetetrahydrofolate:glycine hydroxymethyltransferase (MNXR2619_i), EC 2.1.2.1
   (6R)-5,10-methylenetetrahydrofolate + H2O + glycine ⇌ L-serine + (6S)-5,6,7,8-tetrahydrofolate  (intracellular)
   Genes: TM1040_1579 or TM1040_1173 or TM1040_1444 or TM1040_2393 or MetaCyc_GHCT_1607_MONOMER
   KEGG R00945

26. 5,10-methylenetetrahydromethanopterin:glycine hydroxymethyltransferase (MNXR18595_i), EC 2.1.2.-, 2.1.2.1
   H2O + glycine + 5,10-methylenetetrahydromethanopterin(3-) ⇌ L-serine + 5,6,7,8-tetrahydromethanopterin(3-)  (intracellular)
   Genes: TM1040_1579
   KEGG R09099

27. carbon monoxide dehydrogenase/acetyl-CoA synthase (CODH/ACS) (MNXR18594_i), EC 1.2.7.4, 1.2.99.2, 2.1.1.245, 2.3.1.-, 2.3.1.169
   H(+) + acetyl-CoA(4-) + 5,6,7,8-tetrahydromethanopterin(3-) ⇌ CoA + 5-methyl-5,6,7,8-tetrahydromethanopterin + carbon monoxide(1+)  (intracellular)
   Genes: TM1040_1705 or TM1040_1764 or TM1040_1766
   KEGG R09096

28. S-Formylglutathione hydrolase (MNXR4826_i), EC 3.1.2.12
   H2O + S-formylglutathionate(1-) ⇌ H(+) + formate + glutathione  (intracellular)
   Genes: TM1040_3448
   KEGG R00527

29. Trimethylamine methyltransferase (MNXR5085_i), EC 2.1.1.247, 2.1.1.250
   methyl-CoM(1-) + dimethylaminium ⇌ trimethylamine + coenzyme M  (intracellular)
   Genes: TM1040_1374 or TM1040_2171
   KEGG R09124

30. ATP:acetate phosphotransferase (MNXR390_i), EC 2.7.2.1, 2.7.2.15
   acetyl phosphate(2-) + ADP ⇌ acetate + ATP  (intracellular)
   KEGG R00315

31. Acetate:CoA ligase (AMP-forming) (MNXR453_i), EC 6.2.1.1
   diphosphate(3-) + AMP + acetyl-CoA(4-) ⇌ CoA + acetate + ATP  (intracellular)
   Genes: TM1040_0735 or TM1040_1489 or MetaCyc_GHCT_1517_MONOMER or MetaCyc_GHCT_3353_MONOMER
   KEGG R00235

32. acetyl-CoA:phosphate acetyltransferase (MNXR4502_i), EC 2.3.1.8
   CoA + acetyl phosphate(2-) ⇌ acetyl-CoA(4-) + phosphate  (intracellular)
   Genes: MetaCyc_GHCT_1601_MONOMER
   KEGG R00230

Genes: TM1040_1976, TM1040_3351, MetaCyc_GHCT_2008_MONOMER, MetaCyc_GHCT_3411_MONOMER, TM1040_0931, MetaCyc_GHCT_948_MONOMER, TM1040_0540, TM1040_0856, TM1040_2757, TM1040_3691, MetaCyc_GHCT_3591_MONOMER, MetaCyc_GHCT_3764_MONOMER, MetaCyc_GHCT_109_MONOMER, MetaCyc_GHCT_464_MONOMER, MetaCyc_GHCT_551_MONOMER, MetaCyc_GHCT_868_MONOMER, MetaCyc_GHCT_2803_MONOMER, TM1040_2165, MetaCyc_GHCT_2203_MONOMER, TM1040_0735, TM1040_1489, MetaCyc_GHCT_1517_MONOMER, MetaCyc_GHCT_3353_MONOMER, TM1040_3517, MetaCyc_GHCT_3584_MONOMER, TM1040_1983, TM1040_2699, TM1040_1579, MetaCyc_GHCT_2745_MONOMER, TM1040_3021, MetaCyc_GHCT_3072_MONOMER, TM1040_3020, MetaCyc_GHCT_3071_MONOMER, TM1040_3019, MetaCyc_GHCT_3070_MONOMER, TM1040_1173, TM1040_1444, TM1040_2393, MetaCyc_GHCT_1607_MONOMER, TM1040_0466, TM1040_3471, TM1040_0480, TM1040_0401, TM1040_0402, TM1040_0403, TM1040_3190, MetaCyc_GHCT_3249_MONOMER, MetaCyc_GHCT_410_MONOMER, MetaCyc_GHCT_412_MONOMER, TM1040_3520, MetaCyc_GHCT_3581_MONOMER, TM1040_3165, MetaCyc_GHCT_3218_MONOMER, TM1040_3448, TM1040_0536, TM1040_1705, TM1040_1764, TM1040_1766, TM1040_1374, TM1040_2171, TM1040_2791, TM1040_1077, TM1040_1078, TM1040_1079, TM1040_1096, TM1040_2736, TM1040_2775, TM1040_3504, TM1040_2442, TM1040_2516, MetaCyc_GHCT_3532_MONOMER, MetaCyc_GHCT_1601_MONOMER